UDP-N-acetyl-alpha-D-glucosamine biosynthesis in Kribbella caucasensis

Class: Nucleotide-sugar biosynthesis. Proteins placed by automatic annotation (unreviewed entries).

Sub-pathway: UDP-N-acetyl-alpha-D-glucosamine from N-acetyl-alpha-D-glucosamine 1-phosphate
Step 1 of 1: UDP-N-acetylglucosamine diphosphorylase (EC 2.7.7.23); glucosamine-1-phosphate N-acetyltransferase (EC 2.3.1.157). Genes: glmU (EV643_112213, A0A4R6K8J7)
  N-acetyl-alpha-D-glucosamine 1-phosphate + UTP + H(+) = UDP-N-acetyl-alpha-D-glucosamine + diphosphate [RHEA:13509]
  alpha-D-glucosamine 1-phosphate + acetyl-CoA = N-acetyl-alpha-D-glucosamine 1-phosphate + CoA + H(+) [RHEA:13725]
